L-histidine biosynthesis in Mucilaginibacter robiniae

Class: Amino-acid biosynthesis. Proteins placed by automatic annotation (unreviewed entries).

Sub-pathway: L-histidine from 5-phospho-alpha-D-ribose 1-diphosphate
Step 1 of 9: ATP phosphoribosyltransferase (EC 2.4.2.17). Genes: hisG (HH214_20120, A0A7L5E6L3)
  1-(5-phospho-beta-D-ribosyl)-ATP + diphosphate = 5-phospho-alpha-D-ribose 1-diphosphate + ATP [RHEA:18473]
Step 3 of 9: phosphoribosyl-AMP cyclohydrolase (EC 3.5.4.19); phosphoribosyl-ATP diphosphatase (EC 3.6.1.31). Genes: hisI (HH214_20085, A0A7L5E3V9)
  1-(5-phospho-beta-D-ribosyl)-5'-AMP + H2O = 1-(5-phospho-beta-D-ribosyl)-5-[(5-phospho-beta-D-ribosylamino)methylideneamino]imidazole-4-carboxamide [RHEA:20049]
  1-(5-phospho-beta-D-ribosyl)-ATP + H2O = 1-(5-phospho-beta-D-ribosyl)-5'-AMP + diphosphate + H(+) [RHEA:22828]
Step 4 of 9: 1-(5-phosphoribosyl)-5-[(5-phosphoribosylamino)methylideneamino]imidazole-4-carboxamide isomerase (EC 5.3.1.16). Genes: hisA (HH214_20095, A0A7L5EAR0)
  1-(5-phospho-beta-D-ribosyl)-5-[(5-phospho-beta-D-ribosylamino)methylideneamino]imidazole-4-carboxamide = 5-[(5-phospho-1-deoxy-D-ribulos-1-ylimino)methylamino]-1-(5-phospho-beta-D-ribosyl)imidazole-4-carboxamide [RHEA:15469]
Step 5 of 9: imidazole glycerol-phosphate synthase (EC 4.3.2.10). Genes: hisF (HH214_20090, A0A7L5E681)
  5-[(5-phospho-1-deoxy-D-ribulos-1-ylimino)methylamino]-1-(5-phospho-beta-D-ribosyl)imidazole-4-carboxamide + L-glutamine = D-erythro-1-(imidazol-4-yl)glycerol 3-phosphate + 5-amino-1-(5-phospho-beta-D-ribosyl)imidazole-4-carboxamide + L-glutamate + H(+) [RHEA:24793]
Step 5 of 9: imidazole glycerol-phosphate synthase (EC 4.3.2.10); glutaminase (EC 3.5.1.2). Genes: hisH (HH214_20100, A0A7L5E838)
  5-[(5-phospho-1-deoxy-D-ribulos-1-ylimino)methylamino]-1-(5-phospho-beta-D-ribosyl)imidazole-4-carboxamide + L-glutamine = D-erythro-1-(imidazol-4-yl)glycerol 3-phosphate + 5-amino-1-(5-phospho-beta-D-ribosyl)imidazole-4-carboxamide + L-glutamate + H(+) [RHEA:24793]
  L-glutamine + H2O = L-glutamate + NH4(+) [RHEA:15889]
Step 6 of 9: imidazoleglycerol-phosphate dehydratase (EC 4.2.1.19); histidinol-phosphatase (EC 3.1.3.15). Genes: hisB (HH214_20105, A0A7L5E4M2)
  D-erythro-1-(imidazol-4-yl)glycerol 3-phosphate = 3-(imidazol-4-yl)-2-oxopropyl phosphate + H2O [RHEA:11040]
  L-histidinol phosphate + H2O = L-histidinol + phosphate [RHEA:14465]
Step 7 of 9: histidinol-phosphate transaminase (EC 2.6.1.9). Genes: hisC (HH214_20110, A0A7L5EC88)
  L-histidinol phosphate + 2-oxoglutarate = 3-(imidazol-4-yl)-2-oxopropyl phosphate + L-glutamate [RHEA:23744]
Step 9 of 9: histidinol dehydrogenase (EC 1.1.1.23). Genes: hisD (HH214_20115, A0A7L5E5C3)
  L-histidinol + 2 NAD(+) + H2O = L-histidine + 2 NADH + 3 H(+) [RHEA:20641]
